One subsystem of AGORA2 Lactobacillus paraplantarum D2 1, a genome-scale metabolic model of Lactobacillus paraplantarum D2 1, version 2.01: 9 reactions and 14 genes.
Reactions are grouped by the subsystem they have in other AGORA2 strains.

1. ATP synthase (four protons for one ATP), EC 3.6.3.14
   ADP [cytoplasm] + 4 H+ [extracellular] + phosphate [cytoplasm] => ATP [cytoplasm] + H2O [cytoplasm] + 3 H+ [cytoplasm]
   Genes: LPPLD21_RS13075 and LPPLD21_RS13065 and LPPLD21_RS13070 and unknown gene and LPPLD21_RS13055 and unknown gene and LPPLD21_RS13060 and unknown genes
   MetaNetX MNXR81785

2. cytochrome oxidase bd (ubiquinol-8: 2 protons), EC 1.10.3.14
   2 H+ [cytoplasm] + 0.5 O2 [cytoplasm] + Ubiquinol-8 [cytoplasm] => H2O [cytoplasm] + 2 H+ [extracellular] + Ubiquinone-8 [cytoplasm]
   Genes: (LPPLD21_RS10455 and LPPLD21_RS10450) or unknown genes and LPPLD21_RS10465 and unknown gene and LPPLD21_RS10460)
   MetaNetX MNXR55178

3. hydrogenase (ubiquinone-8: 2 protons), EC 1.12.99.6
   Hydrogen [cytoplasm] + 2 H+ [cytoplasm] + Ubiquinone-8 [cytoplasm] => 2 H+ [extracellular] + Ubiquinol-8 [cytoplasm]
   Genes: unknown genes and LPPLD21_RS10450 and unknown genes
   MetaNetX MNXR69266

4. NADH dehydrogenase (ubiquinone-8 ), EC 1.6.5.3
   H+ + NADH + Ubiquinone-8 => NAD+ + Ubiquinol-8  (cytoplasm)
   Genes: LPPLD21_RS04740 or LPPLD21_RS06365
   MetaNetX MNXR83430

5. NADH dehydrogenase (demethylmenaquinone-8 & 0 protons), EC 1.6.5.3
   2-Demethylmenaquinone 8 + H+ + NADH => 2-Demethylmenaquinol 8 + NAD+  (cytoplasm)
   Genes: LPPLD21_RS06365 or LPPLD21_RS04740
   MetaNetX MNXR26765

6. Nitrate reductase (Ubiquinol-8), EC 1.7.99.4
   2 H+ [cytoplasm] + Nitrate [cytoplasm] + Ubiquinol-8 [cytoplasm] => H2O [cytoplasm] + 2 H+ [extracellular] + Nitrite [cytoplasm] + Ubiquinone-8 [cytoplasm]
   Genes: unknown gene and LPPLD21_RS00305 and LPPLD21_RS00315 and LPPLD21_RS00310
   MetaNetX MNXR55771

7. cytochrome oxidase bd (menaquinol-8: 2 protons), EC 1.10.3.12
   2 H+ [cytoplasm] + Menaquinol 8 [cytoplasm] + 0.5 O2 [cytoplasm] => H2O [cytoplasm] + 2 H+ [extracellular] + Menaquinone 8 [cytoplasm]
   Genes: LPPLD21_RS10450 or LPPLD21_RS10455
   MetaNetX MNXR68616

8. NADH dehydrogenase (menaquinone-8 & 0 protons), EC 1.6.5.3
   H+ + Menaquinone 8 + NADH => Menaquinol 8 + NAD+  (cytoplasm)
   Genes: LPPLD21_RS04740 or LPPLD21_RS06365
   MetaNetX MNXR83428

9. Nitrate reductase (Menaquinol-8), EC 1.7.99.4
   2 H+ [cytoplasm] + Menaquinol 8 [cytoplasm] + Nitrate [cytoplasm] => H2O [cytoplasm] + 2 H+ [extracellular] + Menaquinone 8 [cytoplasm] + Nitrite [cytoplasm]
   Genes: LPPLD21_RS00310 and LPPLD21_RS00305 and unknown gene and LPPLD21_RS00315
   MetaNetX MNXR69545

Subsystem: Respiration